Pathway: Phenylalanine metabolism - Acetobacterium malicum subsp. dehalogenans
KEGG pathway amaj00360
Organism: Acetobacterium malicum subsp. dehalogenans (Prokaryotes > Bacteria > Clostridia > Acetobacterium)
Genes are placed on KEGG's reference pathway by orthology. The organism may not use every step.
Only part of this genome's gene assignments is listed here.
Class: Metabolism > Amino acid metabolism

[Reactions]
Phenylacetic acid => Phenylacetyl-CoA. ATP + Phenylacetic acid + CoA <=> AMP + Diphosphate + Phenylacetyl-CoA (R02539, EC 6.2.1.30). Catalysed by phenylacetate-CoA ligase: ACIUZZ_06265, ACIUZZ_16950.
trans-Cinnamate => Phenylpropanoate. Phenylpropanoate + NAD+ <=> trans-Cinnamate + NADH + H+ (R02252, EC 1.3.1.31). Catalysed by 2-enoate reductase: ACIUZZ_07225, ACIUZZ_16795.
Phenylpyruvate <=> L-Phenylalanine. L-Phenylalanine + 2-Oxoglutarate <=> Phenylpyruvate + L-Glutamate (R00694, EC 2.6.1.1, 2.6.1.9). Catalysed by aspartate aminotransferase: ACIUZZ_16355; histidinol-phosphate aminotransferase: hisC (ACIUZZ_11665).
